MapMan bin: Coenzyme metabolism > pyridoxalphosphate biosynthesis > pyridoxal 5'-phosphate synthase complex
Species: Durio zibethinus
Database: MapMan bin assignment (PLAZA 5.0)
Identifier: 7.7.1
Parent bin: Coenzyme metabolism > pyridoxalphosphate biosynthesis
Child terms with annotated genes: Coenzyme metabolism > pyridoxalphosphate biosynthesis > pyridoxal 5'-phosphate synthase complex > synthase component (3); Coenzyme metabolism > pyridoxalphosphate biosynthesis > pyridoxal 5'-phosphate synthase complex > glutaminase component (3)

Coenzyme metabolism > pyridoxalphosphate biosynthesis > pyridoxal 5'-phosphate synthase complex > synthase component (3):
- Duzib128G0194
- Duzib160G0199
- Duzib106G0203

Coenzyme metabolism > pyridoxalphosphate biosynthesis > pyridoxal 5'-phosphate synthase complex > glutaminase component (3):
- Duzib170G0435
- Duzib150G0959
- Duzib170G0739
